Organism: Marchantia polymorpha
Source: MapMan bin assignment (PLAZA 5.0)

Subgroup 1 (1):
Mapoly0136s0006

Subgroup 2 (4):
Mapoly0047s0075, Mapoly0053s0099, Mapoly0060s0111, Mapoly0135s0003

Subgroup 3 (1):
Mapoly0098s0026

Subgroup 4 (1):
Mapoly0013s0084

Subgroup 5 (1):
Mapoly0155s0018

Subgroup 6 (1):
Mapoly0069s0029

MapMan bin: Protein homeostasis > proteolysis > serine-type peptidase activities > S8-class protease (subtilisin) families
Identifier: 19.4.2.1
Parent bin: Protein homeostasis > proteolysis > serine-type peptidase activities
Child terms with annotated genes: Protein homeostasis > proteolysis > serine-type peptidase activities > S8-class protease (subtilisin) families > protease (SBT1) (1); Protein homeostasis > proteolysis > serine-type peptidase activities > S8-class protease (subtilisin) families > protease (SBT2) (4); Protein homeostasis > proteolysis > serine-type peptidase activities > S8-class protease (subtilisin) families > protease (SBT4) (1); Protein homeostasis > proteolysis > serine-type peptidase activities > S8-class protease (subtilisin) families > protease (SBT5) (1); Protein homeostasis > proteolysis > serine-type peptidase activities > S8-class protease (subtilisin) families > protease (SBT6.1) (1); Protein homeostasis > proteolysis > serine-type peptidase activities > S8-class protease (subtilisin) families > protease (SBT6.2) (1)
